# RNA biosynthesis > transcriptional regulation > transcriptional co-regulator (OFP)

Organism: Physcomitrium patens
Source: MapMan bin assignment (MapMan store resource 542)

Genes assigned to this bin (11):
pp3c17_18070v3.1, pp3c2_4871v3.1, pp3c14_21766v3.1, pp3c21_12190v3.1, pp3c6_3500v3.1, pp3c18_15340v3.1, pp3c1_37090v3.1, pp3c1_110v3.1, pp3c2_4870v3.1, pp3c14_21750v3.1, pp3c5_25760v3.1

Identifier: 15.5.54
Parent bin: RNA biosynthesis > transcriptional regulation
